MapMan bin: Solute transport > channels > CorA family > metal cation transporter (MRS/MGT)
Species: Solanum tuberosum
Database: MapMan bin assignment (PLAZA 5.0)
Identifier: 24.3.3.1
Parent bin: Solute transport > channels > CorA family

Genes assigned to this bin (7):
- LOC102580163 (magnesium transporter MRS2-3)
- LOC102581897 (magnesium transporter MRS2-1)
- LOC102584523 (magnesium transporter MRS2-I-like)
- LOC102599491 (magnesium transporter MRS2-4)
- PGSC0003DMG400028316
- PGSC0003DMG401000463
- PGSC0003DMG401015074
